EMBL GEMs Xanthomonas gardneri ICMP7383: Lysine metabolism
Organism: Xanthomonas gardneri ICMP7383
16 reactions and 8 genes.
The model file names no subsystems; reactions are grouped by the subsystem or pathway that their identifiers have in BiGG, VMH, KEGG or MetaCyc, so a group may be only a fragment of its pathway.

reaction | equation | compartment | EC | gene rule | PMID
LYSMO: Lysine oxygenase | L-Lysine + O2 -> CO2 + H+ + H2O + 5-Aminopentanamide | cytosol | 1.13.12.2 | - | -
APENTAMAH | H2O + 5-Aminopentanamide -> 5-Aminopentanoate + Ammonia | cytosol | 3.5.1.30 | XJ27_RS05460 | -
APTNAT: 5-aminopentanoate:2-oxoglutarate aminotransferase | 2-Oxoglutarate + 5-Aminopentanoate <-> L-Glutamate + 5-Oxopentanoate | cytosol | 2.6.1.48 | - | -
AATA: 2 aminoadipate transaminase | L-Glutamate + 2 Oxoadipate <-> 2-Oxoglutarate + L 2 Aminoadipate | cytosol | 2.6.1.39 | - | -
OXPTNDH: Glutarate-semialdehyde:NAD+ oxidoreductase | H2O + NAD+ + 5-Oxopentanoate -> 2 H+ + NADH + Glutarate | cytosol | 1.2.1.20 | cspE or WP_043907867.1 | -
GLCOAS: Glutaryl-CoA synthetase | ATP + CoA + Glutarate -> ADP + Phosphate + Glutaryl-CoA | cytosol | 6.2.1.6 | sucD | -
GLUTCOADHc: Glutaryl-CoA dehydrogenase (citosol) | FAD + H+ + Glutaryl-CoA -> Crotonoyl-CoA + CO2 + FADH2 | cytosol | 1.3.99.7 | WP_074058771.1 | -
LYSRC: Lysine racemase | L-Lysine <-> D-Lysine | cytosol | 5.1.1.9 | - | -
DLYSPYRAT: D Lysinepyruvate aminotransferase | Pyruvate + D-Lysine <-> D-Alanine + 6-Amino-2-oxohexanoate | cytosol | - | - | -
AOXHEXCYCL: PPD2CSPp spontaneous cyclization reaction | 6-Amino-2-oxohexanoate <-> H2O + Delta1-Piperideine-2-carboxylate | cytosol | - | - | -
1PPDCRc: L PipecolateNADP 2 oxidoreductase | H+ + NADPH + Delta1-Piperideine-2-carboxylate -> NADP+ + L-Pipecolate | cytosol | 1.5.1.21 | - | -
LPCOXc: L Pipecolateoxygen 1 6 oxidoreductase | O2 + L-Pipecolate -> H+ + Hydrogen peroxide + 2,3,4,5-Tetrahydropyridine-2-carboxylate | cytosol | 1.5.3.7 | - | -
AADSACYCL: AAPSAS | H+ + H2O + 2,3,4,5-Tetrahydropyridine-2-carboxylate <-> L 2 Aminoadipate 6 semialdehyde | cytosol | 1.2.1.31, 1.4.1.18 | - | -
AASAD3: L-aminoadipate-semialdehyde dehydrogenase (NADH) | H2O + NAD+ + L 2 Aminoadipate 6 semialdehyde -> 2 H+ + NADH + L 2 Aminoadipate | cytosol | 1.2.1.31 | amaB | -
OXOADLR: 2 Oxoadipatelipoamde 2 oxidoreductase decarboxylating and acceptor succinylating | H+ + 2 Oxoadipate + Lipoamide -> CO2 + S-Glutaryldihydrolipoamide | cytosol | 1.2.4.2 | sucB | -
GLCOASYNT: Glutaryl CoAdihydrolipoamide S succinyltransferase | CoA + S-Glutaryldihydrolipoamide -> Dihydrolipoamide + Glutaryl-CoA | cytosol | 2.3.1.61 | XJ27_RS01030 | -

Genes: amaB, XJ27_RS05460, sucD, XJ27_RS01030, WP_074058771.1, sucB, cspE, WP_043907867.1